Phosphatidylglycerol biosynthesis in Xenorhabdus stockiae

Class: Phospholipid metabolism. Proteins placed by automatic annotation (unreviewed entries).

Sub-pathway: phosphatidylglycerol from CDP-diacylglycerol
Step 2 of 2: phosphatidylglycerophosphatase (EC 3.1.3.27). Genes: Xsto_01295 (A0A2D0KSE8)
  a 1,2-diacyl-sn-glycero-3-phospho-(1'-sn-glycero-3'-phosphate) + H2O = a 1,2-diacyl-sn-glycero-3-phospho-(1'-sn-glycerol) + phosphate [RHEA:33751]
